# Viral life cycle - HIV-1 - Spathaspora passalidarum
KEGG pathway spaa03250
Organism: Spathaspora passalidarum (Eukaryotes > Fungi > Ascomycetes > Pichiomycetes)
Genes are placed on KEGG's reference pathway by orthology. The organism may not use every step.
Class: Genetic Information Processing > Information processing in viruses

Interactions and regulation (reference wiring, genes placed by orthology):
  Key: -> activation, -| inhibition, => induced expression, =| repressed expression, --- binding, -+- dissociation, ..> indirect effect, -/- lost interaction, ... state change.
  SPAPADRAFT_132701 [HGS] --- SPAPADRAFT_58489 [TSG101]
  SPAPADRAFT_60402 [RAN] --- SPAPADRAFT_49597 [XPO1]

Genes:
  SPAPADRAFT_58169: peptidyl-prolyl cis-trans isomerase [K09578; EC 5.2.1.8]
  SPAPADRAFT_141123: hypothetical protein [K11648]
  SPAPADRAFT_61310: hypothetical protein [K15436]
  SPAPADRAFT_133455: hypothetical protein [K06062; EC 2.3.1.48]
  SPAPADRAFT_63016: hypothetical protein [K15171]
  SPAPADRAFT_137836: hypothetical protein [K15172]
  SPAPADRAFT_49597: hypothetical protein [K14290]
  SPAPADRAFT_60402: hypothetical protein [K07936]
  SPAPADRAFT_132701: hypothetical protein [K12182]
  SPAPADRAFT_58489: hypothetical protein [K12183]
  SPAPADRAFT_60818: hypothetical protein [K12195]
  SPAPADRAFT_57850: hypothetical protein [K12194]
  SPAPADRAFT_142371: hypothetical protein [K12200]
  SPAPADRAFT_61240: hypothetical protein [K12196]
